Folate transport and metabolism - Anaerostipes rhamnosivorans
KEGG pathway arf04981
Organism: Anaerostipes rhamnosivorans (Prokaryotes > Bacteria > Clostridia > Anaerostipes)
Projected from a reference pathway through KEGG orthologs, so not all of it need apply to this organism.
Class: Organismal Systems > Digestive system

## Genes
- AR1Y2_2727: Dihydrofolate reductase [K00287; EC 1.5.1.3]
- AR1Y2_0484: 5-methyltetrahydrofolate--homocysteine methyltransferase [K00548; EC 2.1.1.13]
- AR1Y2_2728: Thymidylate synthase [K00560; EC 2.1.1.45]
- AR1Y2_1964: Serine hydroxymethyltransferase [K00600; EC 2.1.2.1]
- AR1Y2_3520: 5-formyltetrahydrofolate cyclo-ligase [K01934; EC 6.3.3.2]
